A KEGG organism pathway
Organism: Magnetococcus marinus (Prokaryotes > Bacteria > other Pseudomonadota > Magnetococcus)
Projected from a reference pathway through KEGG orthologs, so not all of it need apply to this organism.

Reaction sequence 1
1) Pyruvate => (S)-2-Acetolactate. (S)-2-Acetolactate + CO2 <=> 2 Pyruvate (R00226, EC 2.2.1.6). Catalysed by acetolactate synthase I/II/III large subunit: Mmc1_0898; acetolactate synthase I/III small subunit: Mmc1_0899.
2) (S)-2-Acetolactate <=> 3-Hydroxy-3-methyl-2-oxobutanoic acid (R05071, EC 1.1.1.86). Catalysed by ketol-acid reductoisomerase: Mmc1_0900.
3) 3-Hydroxy-3-methyl-2-oxobutanoic acid <=> (R)-2,3-Dihydroxy-3-methylbutanoate. (R)-2,3-Dihydroxy-3-methylbutanoate + NADP+ <=> 3-Hydroxy-3-methyl-2-oxobutanoic acid + NADPH + H+ (R04440, EC 1.1.1.86). Catalysed by ketol-acid reductoisomerase: Mmc1_0900.
- Alternative to steps 2-3: (S)-2-Acetolactate => (R)-2,3-Dihydroxy-3-methylbutanoate. (R)-2,3-Dihydroxy-3-methylbutanoate + NADP+ <=> (S)-2-Acetolactate + NADPH + H+ (R04439, EC 1.1.1.86). Catalysed by ketol-acid reductoisomerase: Mmc1_0900.
4) (R)-2,3-Dihydroxy-3-methylbutanoate => 3-Methyl-2-oxobutanoic acid. (R)-2,3-Dihydroxy-3-methylbutanoate <=> 3-Methyl-2-oxobutanoic acid + H2O (R04441, EC 4.2.1.9). Catalysed by dihydroxy-acid dehydratase: Mmc1_1838.
5) 3-Methyl-2-oxobutanoic acid => L-Valine. L-Valine + 2-Oxoglutarate <=> 3-Methyl-2-oxobutanoic acid + L-Glutamate (R01214, EC 2.6.1.42). Catalysed by branched-chain amino acid aminotransferase: Mmc1_1863.
6) New starting compound: 2-Oxobutanoate => (S)-2-Aceto-2-hydroxybutanoate. Pyruvate + 2-Oxobutanoate <=> (S)-2-Aceto-2-hydroxybutanoate + CO2 (R08648, EC 2.2.1.6). Catalysed by acetolactate synthase I/II/III large subunit: Mmc1_0898; acetolactate synthase I/III small subunit: Mmc1_0899.
7) (S)-2-Aceto-2-hydroxybutanoate <=> (R)-3-Hydroxy-3-methyl-2-oxopentanoate (R05069, EC 1.1.1.86). Catalysed by ketol-acid reductoisomerase: Mmc1_0900.
8) (R)-3-Hydroxy-3-methyl-2-oxopentanoate <=> (R)-2,3-Dihydroxy-3-methylpentanoate. (R)-2,3-Dihydroxy-3-methylpentanoate + NADP+ <=> (R)-3-Hydroxy-3-methyl-2-oxopentanoate + NADPH + H+ (R05068, EC 1.1.1.86). Catalysed by ketol-acid reductoisomerase: Mmc1_0900.
9) (R)-2,3-Dihydroxy-3-methylpentanoate => (S)-3-Methyl-2-oxopentanoic acid. (R)-2,3-Dihydroxy-3-methylpentanoate <=> (S)-3-Methyl-2-oxopentanoic acid + H2O (R05070, EC 4.2.1.9). Catalysed by dihydroxy-acid dehydratase: Mmc1_1838.
10) (S)-3-Methyl-2-oxopentanoic acid => L-Isoleucine. L-Isoleucine + 2-Oxoglutarate <=> (S)-3-Methyl-2-oxopentanoic acid + L-Glutamate (R02199, EC 2.6.1.42). Catalysed by branched-chain amino acid aminotransferase: Mmc1_1863.

Reaction sequence 2
1) 3-Methyl-2-oxobutanoic acid + Acetyl-CoA => alpha-Isopropylmalate. alpha-Isopropylmalate + CoA <=> Acetyl-CoA + 3-Methyl-2-oxobutanoic acid + H2O (R01213, EC 2.3.3.13). Catalysed by 2-isopropylmalate synthase: Mmc1_0903, Mmc1_0967, Mmc1_2965.
2) alpha-Isopropylmalate <=> (2R,3S)-3-Isopropylmalate. alpha-Isopropylmalate <=> 2-Isopropylmaleate + H2O (R03968, EC 4.2.1.33). Catalysed by 3-isopropylmalate/(R)-2-methylmalate dehydratase large subunit: Mmc1_1779; 3-isopropylmalate/(R)-2-methylmalate dehydratase small subunit: Mmc1_1780. Then: (2R,3S)-3-Isopropylmalate <=> 2-Isopropylmaleate + H2O (R04001, EC 4.2.1.33). Catalysed by 3-isopropylmalate/(R)-2-methylmalate dehydratase large subunit: Mmc1_1779; 3-isopropylmalate/(R)-2-methylmalate dehydratase small subunit: Mmc1_1780.
3) (2R,3S)-3-Isopropylmalate => 4-Methyl-2-oxopentanoate. (2R,3S)-3-Isopropylmalate + NAD+ <=> (2S)-2-Isopropyl-3-oxosuccinate + NADH + H+ (R04426, EC 1.1.1.85). Catalysed by 3-isopropylmalate dehydrogenase: Mmc1_1781. Then: 4-Methyl-2-oxopentanoate + CO2 <=> (2S)-2-Isopropyl-3-oxosuccinate (R01652). Non-enzymatic.

Reaction sequence 3 (genes listed for only part of it)
1) Pyruvate => (R)-2-Methylmalate. Reaction R07399. No gene is listed for this step.
2) (R)-2-Methylmalate => 2-Methylmaleate. (R)-2-Methylmalate <=> 2-Methylmaleate + H2O (R03896, EC 4.2.1.35). Catalysed by 3-isopropylmalate/(R)-2-methylmalate dehydratase large subunit: Mmc1_1779; 3-isopropylmalate/(R)-2-methylmalate dehydratase small subunit: Mmc1_1780.
3) 2-Methylmaleate => D-erythro-3-Methylmalate. 2-Methylmaleate + H2O <=> D-erythro-3-Methylmalate (R03898, EC 4.2.1.35). Catalysed by 3-isopropylmalate/(R)-2-methylmalate dehydratase large subunit: Mmc1_1779; 3-isopropylmalate/(R)-2-methylmalate dehydratase small subunit: Mmc1_1780.
4) D-erythro-3-Methylmalate => 2-Oxobutanoate. 2-Oxobutanoate + CO2 + NADH + H+ <=> D-erythro-3-Methylmalate + NAD+ (R00994, EC 1.1.1.85). Catalysed by 3-isopropylmalate dehydrogenase: Mmc1_1781.

Further reactions
- L-Threonine => 2-Oxobutanoate. L-Threonine <=> 2-Oxobutanoate + Ammonia (R00996, EC 4.3.1.19). Catalysed by threonine dehydratase: Mmc1_3647.
- L-Leucine <=> 4-Methyl-2-oxopentanoate. L-Leucine + 2-Oxoglutarate <=> 4-Methyl-2-oxopentanoate + L-Glutamate (R01090, EC 2.6.1.42). Catalysed by branched-chain amino acid aminotransferase: Mmc1_1863.

Name of this pathway: Valine, leucine and isoleucine biosynthesis - Magnetococcus marinus
KEGG pathway mgm00290
Class: Metabolism > Amino acid metabolism

Modules complete in this genome
- Valine/isoleucine biosynthesis, pyruvate => valine / 2-oxobutanoate => isoleucine (M00019)
- Isoleucine biosynthesis, threonine => 2-oxobutanoate => isoleucine (M00570)
- Leucine biosynthesis, 2-oxoisovalerate => 2-oxoisocaproate (M00432)
